Organism: Melioribacter roseus P3M-2. Proteins placed by automatic annotation (unreviewed entries).

Member: thymidylate synthase (FAD) (EC 2.1.1.148). Genes: thyX (MROS_2726, I7A7W6)
  dUMP + (6R)-5,10-methylene-5,6,7,8-tetrahydrofolate + NADPH + H(+) = dTMP + (6S)-5,6,7,8-tetrahydrofolate + NADP(+) [RHEA:29043]

Pathway: dTTP biosynthesis (pyrimidine metabolism) in Melioribacter roseus P3M-2.
